Proline biosynthesis in Nakamurella multipartita DSM 44233

Genome GCF_000024365.1 (Actinomycetota); 4 of 4 orthologous groups present.

- ProB, Glutamate 5-kinase (COG0263; EC 2.7.2.11): NAMU_RS07530 (WP_015746811.1, 412 aa)
- ProA, Gamma-glutamyl phosphate reductase (COG0014; EC 1.2.1.41): NAMU_RS07535 (WP_015746812.1, 448 aa)
- ProC, Pyrroline-5-carboxylate reductase (COG0345; EC 1.5.1.2): NAMU_RS04485 (WP_015746224.1, 270 aa)
- OCDMu, Ornithine cyclodeaminase (COG2423; EC 4.3.1.12): NAMU_RS19175 (WP_015748998.1, 335 aa)
